Pathway: Novobiocin biosynthesis - Ligilactobacillus ruminis
KEGG pathway lrm00401
Organism: Ligilactobacillus ruminis (Prokaryotes > Bacteria > Bacilli > Ligilactobacillus)
Derived from the reference map by orthology, which does not show that the pathway is active here.
Class: Metabolism > Biosynthesis of other secondary metabolites

Reactions:
L-Tyrosine <=> 3-(4-Hydroxyphenyl)pyruvate. L-Tyrosine + 2-Oxoglutarate <=> 3-(4-Hydroxyphenyl)pyruvate + L-Glutamate (R00734, EC 2.6.1.9). Catalysed by histidinol-phosphate aminotransferase: hisC (LRC_06690).
Prephenate => 3-(4-Hydroxyphenyl)pyruvate. Prephenate + NAD+ <=> 3-(4-Hydroxyphenyl)pyruvate + CO2 + NADH + H+ (R01728, EC 1.3.1.12). Catalysed by prephenate dehydrogenase: LRC_18950.
